Amino acid metabolism > biosynthesis
Medicago truncatula, MapMan bin assignment (PLAZA 5.0)

Identifier: 4.1
Parent bin: Amino acid metabolism
Child terms with annotated genes: Amino acid metabolism > biosynthesis > glutamate family (40); Amino acid metabolism > biosynthesis > aspartate family (65); Amino acid metabolism > biosynthesis > pyruvate family (17); Amino acid metabolism > biosynthesis > serine family (16); Amino acid metabolism > biosynthesis > shikimate family (36)

Amino acid metabolism > biosynthesis > glutamate family (40):
Medtr1046s0010, Medtr1g012540, Medtr1g022420, Medtr1g068845, Medtr1g071390, Medtr1g103820, Medtr2g006040, Medtr2g015010, Medtr2g030520, Medtr2g093280, Medtr3g052850, Medtr3g064740, Medtr3g069080, Medtr3g088940, Medtr3g088970, Medtr3g095490, Medtr3g100220, Medtr3g108460, Medtr3g112050, Medtr3g117220, Medtr4g020110, Medtr4g088545, Medtr4g095062, Medtr4g103680, Medtr4g103830,
Medtr4g130680, Medtr5g014410, Medtr5g015300, Medtr5g033300, Medtr5g042880, Medtr5g075540, Medtr5g077090, Medtr6g033540, Medtr6g033600, Medtr6g075210, Medtr7g063650, Medtr7g084480, Medtr7g090160, Medtr7g451450, Medtr8g045710

Amino acid metabolism > biosynthesis > aspartate family (65):
Medtr0173s0020 Medtr1g018760 Medtr1g064320 Medtr1g077890 Medtr1g088775 Medtr1g094030 Medtr1g102870 Medtr1g102890 Medtr1g103290 Medtr1g107235 Medtr2g005110 Medtr2g013120 Medtr2g027220 Medtr2g042450 Medtr2g079110 Medtr2g089340 Medtr2g091205 Medtr2g099510 Medtr3g051740 Medtr3g053890 Medtr3g079640 Medtr3g080850 Medtr3g084500 Medtr3g087220 Medtr3g099190
Medtr3g102370 Medtr3g103580 Medtr3g104850 Medtr3g117700 Medtr3g464580 Medtr4g079780 Medtr4g092580 Medtr4g092590 Medtr4g092620 Medtr4g109900 Medtr4g109920 Medtr4g125700 Medtr5g014960 Medtr5g022700 Medtr5g056640 Medtr5g067370 Medtr5g069310 Medtr5g071360 Medtr5g090070 Medtr5g092740 Medtr5g094410 Medtr5g099180 Medtr6g012730 Medtr6g027920 Medtr6g033260
Medtr7g011230 Medtr7g072350 Medtr7g075090 Medtr7g083920 Medtr7g086300 Medtr7g095280 Medtr7g100345 Medtr8g028145 Medtr8g036020 Medtr8g036035 Medtr8g036040 Medtr8g036050 Medtr8g083210 Medtr8g088600 Medtr8g105860

Amino acid metabolism > biosynthesis > pyruvate family (17):
Medtr1g045750, Medtr1g073200, Medtr1g116500, Medtr2g013120, Medtr2g027220, Medtr2g089340, Medtr2g091205, Medtr2g104610, Medtr3g099190, Medtr3g103580, Medtr4g011180, Medtr4g079780, Medtr4g092580, Medtr4g092590, Medtr5g014960, Medtr8g023140, Medtr8g088600

Amino acid metabolism > biosynthesis > serine family (16):
Medtr1g081610 Medtr1g103690 Medtr1g107480 Medtr2g006570 Medtr3g025840 Medtr3g058410 Medtr3g073470 Medtr3g084310 Medtr4g005880 Medtr4g087490 Medtr5g006340 Medtr5g023760 Medtr5g095470 Medtr8g028040 Medtr8g074010 Medtr8g081510

Amino acid metabolism > biosynthesis > shikimate family (36):
- Medtr1807s0010
- Medtr1g013820
- Medtr1g033480
- Medtr1g095250
- Medtr1g114520
- Medtr2g009080
- Medtr2g084875
- Medtr2g088130
- Medtr3g049410
- Medtr3g051120
- Medtr3g070290
- Medtr3g070890
- Medtr3g071980
- Medtr3g076770
- Medtr3g077590
- Medtr3g106000
- Medtr3g449480
- Medtr3g467000
- Medtr4g024620
- Medtr4g055310
- Medtr4g061070
- Medtr4g090620
- Medtr4g115980
- Medtr4g132250
- Medtr5g022580
- Medtr5g043210
- Medtr5g064500
- Medtr5g083530
- Medtr5g084030
- Medtr6g013425
- Medtr6g033510
- Medtr7g096080
- Medtr7g102980
- Medtr7g106830
- Medtr7g114190
- Medtr8g091280
